One subsystem of AGORA2 Mycoplasma hominis ATCC 27545, a genome-scale metabolic model of Mycoplasma hominis ATCC 27545, version 2.01: 100 reactions and 11 genes.
Reactions are grouped by the subsystem they have in other AGORA2 strains.

1. 4-aminobenzoic acid transport via proton symport
   4-Aminobenzoate [extracellular] + H+ [extracellular] → 4-Aminobenzoate [cytoplasm] + H+ [cytoplasm]

2. acgam[c] transport via proton symport
   N-acetyl-D-glucosamine [extracellular] + H+ [extracellular] ⇌ N-acetyl-D-glucosamine [cytoplasm] + H+ [cytoplasm]

3. acetate transporter
   Acetate [extracellular] ⇌ Acetate [cytoplasm]

4. adenine transport in via proton symport
   Adenine [extracellular] + H+ [extracellular] → Adenine [cytoplasm] + H+ [cytoplasm]

5. adenosine transport in via proton symport
   Adenosine [extracellular] + H+ [extracellular] → Adenosine [cytoplasm] + H+ [cytoplasm]

6. L-alanyl-L-aspartate transport via ABC system
   L-alanyl-L-aspartate [extracellular] + ATP [cytoplasm] + H2O [cytoplasm] → ADP [cytoplasm] + L-alanyl-L-aspartate [cytoplasm] + H+ [cytoplasm] + phosphate [cytoplasm]
   Genes: MLBD4_RS00835

7. L-alanyl-L-glutamine transport via ABC system
   L-alanyl-L-glutamine [extracellular] + ATP [cytoplasm] + H2O [cytoplasm] → ADP [cytoplasm] + L-alanyl-L-glutamine [cytoplasm] + H+ [cytoplasm] + phosphate [cytoplasm]
   Genes: MLBD4_RS00835

8. L-alanyl-L-glutamate transport via ABC system
   L-alanyl-L-glutamate [extracellular] + ATP [cytoplasm] + H2O [cytoplasm] → ADP [cytoplasm] + L-alanyl-L-glutamate [cytoplasm] + H+ [cytoplasm] + phosphate [cytoplasm]
   Genes: MLBD4_RS00835

9. L-alanylglycine transport via ABC system
   L-alanylglycine [extracellular] + ATP [cytoplasm] + H2O [cytoplasm] → ADP [cytoplasm] + L-alanylglycine [cytoplasm] + H+ [cytoplasm] + phosphate [cytoplasm]
   Genes: MLBD4_RS00835

10. L-alanyl-L-histidine transport via ABC system
   L-alanyl-L-histidine [extracellular] + ATP [cytoplasm] + H2O [cytoplasm] → ADP [cytoplasm] + L-alanyl-L-histidine [cytoplasm] + H+ [cytoplasm] + phosphate [cytoplasm]
   Genes: MLBD4_RS00835

11. L-alanyl-L-leucine transport via ABC system
   L-alanyl-L-leucine [extracellular] + ATP [cytoplasm] + H2O [cytoplasm] → ADP [cytoplasm] + L-alanyl-L-leucine [cytoplasm] + H+ [cytoplasm] + phosphate [cytoplasm]
   Genes: MLBD4_RS00835

12. L-alanyl-L-threonine transport via ABC system
   L-alanyl-L-threonine [extracellular] + ATP [cytoplasm] + H2O [cytoplasm] → ADP [cytoplasm] + L-alanyl-L-threonine [cytoplasm] + H+ [cytoplasm] + phosphate [cytoplasm]
   Genes: MLBD4_RS00835

13. L-Alanine Reversible Transport via Proton Symport
   L-alanine [extracellular] + H+ [extracellular] ⇌ L-alanine [cytoplasm] + H+ [cytoplasm]

14. L-arabinose transport via ABC system, EC 3.6.3.17
   L-arabinose [extracellular] + ATP [cytoplasm] + H2O [cytoplasm] → ADP [cytoplasm] + L-arabinose [cytoplasm] + H+ [cytoplasm] + phosphate [cytoplasm]
   Genes: MLBD4_RS00375

15. L arginine transport in via proton symport
   L-arginine [extracellular] + H+ [extracellular] → L-arginine [cytoplasm] + H+ [cytoplasm]

16. L-aspartate reversible transport via proton symport
   L-aspartate [extracellular] + H+ [extracellular] ⇌ L-aspartate [cytoplasm] + H+ [cytoplasm]

17. Calcium transport via proton antiport, irreversible
   calcium(2+) [extracellular] + H+ [cytoplasm] → calcium(2+) [cytoplasm] + H+ [extracellular]

18. L-cysteinylglycine transport via ABC system
   ATP [cytoplasm] + L-cysteinylglycine [extracellular] + H2O [cytoplasm] → ADP [cytoplasm] + L-cysteinylglycine [cytoplasm] + H+ [cytoplasm] + phosphate [cytoplasm]
   Genes: MLBD4_RS00835

19. Cholesterol uptake (extracellular)
   cholesterol [extracellular] → cholesterol [cytoplasm]

20. CO2 Transporter via Diffusion
   CO2 [extracellular] ⇌ CO2 [cytoplasm]

21. cobalt transport in/out via permease (no H+)
   Co2+ [cytoplasm] ⇌ Co2+ [extracellular]

22. L-cysteine reversible transport via proton symport
   L-cysteine [extracellular] + H+ [extracellular] ⇌ L-cysteine [cytoplasm] + H+ [cytoplasm]

23. deoxyadenosine transport in via proton symport reversible
   2-deoxyadenosine [extracellular] + H+ [extracellular] ⇌ 2-deoxyadenosine [cytoplasm] + H+ [cytoplasm]

24. deoxycytidine transport in via proton symport reversible
   Deoxycytidine [extracellular] + H+ [extracellular] ⇌ Deoxycytidine [cytoplasm] + H+ [cytoplasm]

25. Gemcitabine (2,2-difluorodeoxycytidine) Purine nucleoside ABC transporter
   ATP [cytoplasm] + Gemcitabine [extracellular] + H2O [cytoplasm] → ADP [cytoplasm] + Gemcitabine [cytoplasm] + H+ [cytoplasm] + phosphate [cytoplasm]

26. 2,2-Difluorodeoxyuridine export
   2,2-Difluorodeoxyuridine [cytoplasm] → 2,2-Difluorodeoxyuridine [extracellular]

27. iron (II) transport via ABC system
   ATP [cytoplasm] + Fe2+ [extracellular] + H2O [cytoplasm] → ADP [cytoplasm] + Fe2+ [cytoplasm] + H+ [cytoplasm] + phosphate [cytoplasm]

28. iron (III) transport via ABC system, EC 3.6.3.30
   ATP [cytoplasm] + Fe3+ [extracellular] + H2O [cytoplasm] → ADP [cytoplasm] + Fe3+ [cytoplasm] + H+ [cytoplasm] + phosphate [cytoplasm]

29. formate transport via diffusion
   Formate [extracellular] ⇌ Formate [cytoplasm]

30. fumarate reversible transport via symport
   Fumarate [extracellular] + H+ [extracellular] ⇌ Fumarate [cytoplasm] + H+ [cytoplasm]

31. D-glucose transport via ABC system, EC 3.6.3.17
   ATP [cytoplasm] + D-glucose [extracellular] + H2O [cytoplasm] → ADP [cytoplasm] + D-glucose [cytoplasm] + H+ [cytoplasm] + phosphate [cytoplasm]
   Genes: MLBD4_RS00375

32. L-glutamine reversible transport via proton symport
   L-glutamine [extracellular] + H+ [extracellular] ⇌ L-glutamine [cytoplasm] + H+ [cytoplasm]

33. Glycyl-L-asparagine transport via ABC system
   ATP [cytoplasm] + Glycyl-L-asparagine [extracellular] + H2O [cytoplasm] → ADP [cytoplasm] + Glycyl-L-asparagine [cytoplasm] + H+ [cytoplasm] + phosphate [cytoplasm]
   Genes: MLBD4_RS00835

34. Glycyl-L-aspartate transport via ABC system
   ATP [cytoplasm] + Glycyl-L-aspartate [extracellular] + H2O [cytoplasm] → ADP [cytoplasm] + Glycyl-L-aspartate [cytoplasm] + H+ [cytoplasm] + phosphate [cytoplasm]
   Genes: MLBD4_RS00835

35. glycerol-3-phosphate transport in via proton symport
   Glycerol 3-phosphate [extracellular] + H+ [extracellular] ⇌ Glycerol 3-phosphate [cytoplasm] + H+ [cytoplasm]

36. Gly-Cys ABC transporter
   ATP [cytoplasm] + Gly-Cys [extracellular] + H2O [cytoplasm] → ADP [cytoplasm] + Gly-Cys [cytoplasm] + H+ [cytoplasm] + phosphate [cytoplasm]
   Genes: MLBD4_RS00835

37. Glycerol Transport via Channel
   Glycerol [cytoplasm] ⇌ Glycerol [extracellular]

38. Glycyl-L-glutamine transport via ABC system
   ATP [cytoplasm] + Glycyl-L-glutamine [extracellular] + H2O [cytoplasm] → ADP [cytoplasm] + Glycyl-L-glutamine [cytoplasm] + H+ [cytoplasm] + phosphate [cytoplasm]
   Genes: MLBD4_RS00835

39. Glycyl-L-glutamate transport via ABC system
   ATP [cytoplasm] + Glycyl-L-glutamate [extracellular] + H2O [cytoplasm] → ADP [cytoplasm] + Glycyl-L-glutamate [cytoplasm] + H+ [cytoplasm] + phosphate [cytoplasm]
   Genes: MLBD4_RS00835

40. Transport of Glycylleucine by the Apical Pept1 Amino Acid Transporters
   Glycylleucine [extracellular] + H+ [extracellular] → Glycylleucine [cytoplasm] + H+ [cytoplasm]
   Genes: MLBD4_RS00835

41. Glycyl-L-methionine transport via ABC system
   ATP [cytoplasm] + Glycyl-L-methionine [extracellular] + H2O [cytoplasm] → ADP [cytoplasm] + Glycyl-L-methionine [cytoplasm] + H+ [cytoplasm] + phosphate [cytoplasm]
   Genes: MLBD4_RS00835

42. Glycyl-L-phenylalanine transport via ABC system
   ATP [cytoplasm] + Glycylphenylalanine [extracellular] + H2O [cytoplasm] → ADP [cytoplasm] + Glycylphenylalanine [cytoplasm] + H+ [cytoplasm] + phosphate [cytoplasm]
   Genes: MLBD4_RS00835

43. Glycyl-L-proline transport via ABC system
   ATP [cytoplasm] + Glycylproline [extracellular] + H2O [cytoplasm] → ADP [cytoplasm] + Glycylproline [cytoplasm] + H+ [cytoplasm] + phosphate [cytoplasm]
   Genes: MLBD4_RS00835

44. Glycyl-L-tyrosine transport via ABC system
   ATP [cytoplasm] + Glycyl-L-tyrosine [extracellular] + H2O [cytoplasm] → ADP [cytoplasm] + Glycyl-L-tyrosine [cytoplasm] + H+ [cytoplasm] + phosphate [cytoplasm]
   Genes: MLBD4_RS00835

45. oxidized glutathione irreversible uniport
   Oxidized glutathione [extracellular] → Oxidized glutathione [cytoplasm]

46. guanine transport in via proton symport
   Guanine [extracellular] + H+ [extracellular] → Guanine [cytoplasm] + H+ [cytoplasm]

47. H2O Transport via Diffusion
   H2O [extracellular] ⇌ H2O [cytoplasm]

48. h2s transport (diffusion)
   Hydrogen sulfide [extracellular] ⇌ Hydrogen sulfide [cytoplasm]

49. Heme transport via ABC system, EC 3.6.3.41
   ATP [cytoplasm] + H2O [cytoplasm] + Protoheme [extracellular] → ADP [cytoplasm] + H+ [cytoplasm] + Protoheme [cytoplasm] + phosphate [cytoplasm]

50. L-histidine reversible transport via proton symport
   H+ [extracellular] + L-histidine [extracellular] ⇌ H+ [cytoplasm] + L-histidine [cytoplasm]

51. Hypoxanthine Transport
   Hypoxanthine [extracellular] ⇌ Hypoxanthine [cytoplasm]

52. L-isoleucine reversible transport via proton symport
   H+ [extracellular] + L-isoleucine [extracellular] ⇌ H+ [cytoplasm] + L-isoleucine [cytoplasm]

53. inosine transport in via proton symport, irreversible
   H+ [extracellular] + Inosine [extracellular] → H+ [cytoplasm] + Inosine [cytoplasm]

54. L-leucine reversible transport via proton symport
   H+ [extracellular] + L-leucine [extracellular] ⇌ H+ [cytoplasm] + L-leucine [cytoplasm]

55. L-lysine reversible transport via proton symport
   H+ [extracellular] + L-lysine [extracellular] ⇌ H+ [cytoplasm] + L-lysine [cytoplasm]

56. L-lactate reversible transport in via proton symport irreversible
   H+ [extracellular] + L-lactate [extracellular] → H+ [cytoplasm] + L-lactate [cytoplasm]

57. maltose transport via ABC system, EC 3.6.3.19
   ATP [cytoplasm] + H2O [cytoplasm] + Maltose [extracellular] → ADP [cytoplasm] + H+ [cytoplasm] + Maltose [cytoplasm] + phosphate [cytoplasm]
   Genes: MLBD4_RS00375

58. L-methionyl-L-alanine transport via ABC system
   ATP [cytoplasm] + H2O [cytoplasm] + L-methionyl-L-alanine [extracellular] → ADP [cytoplasm] + H+ [cytoplasm] + L-methionyl-L-alanine [cytoplasm] + phosphate [cytoplasm]
   Genes: MLBD4_RS00835

59. L-methionine reversible transport via proton symport
   H+ [extracellular] + L-methionine [extracellular] ⇌ H+ [cytoplasm] + L-methionine [cytoplasm]

60. magnesium transport via ABC system, EC 3.6.3.2
   ATP [cytoplasm] + H2O [cytoplasm] + magnesium [extracellular] → ADP [cytoplasm] + H+ [cytoplasm] + magnesium [cytoplasm] + phosphate [cytoplasm]

61. Menaquinone secretion (menaquinone 7)
   Menaquinone 7 [extracellular] → Menaquinone 7 [cytoplasm]

62. Menaquinone Secretion/ Uptake (Menaquinone 8)
   Menaquinone 8 [cytoplasm] ⇌ Menaquinone 8 [extracellular]

63. manganese transport in via proton symport
   H+ [extracellular] + Mn2+ [extracellular] → H+ [cytoplasm] + Mn2+ [cytoplasm]

64. Nicotinamide transport by proton symport reversible
   H+ [cytoplasm] + Nicotinamide [cytoplasm] ⇌ H+ [extracellular] + Nicotinamide [extracellular]

65. Transport of Ammonium ion, EC 3.2.1.18
   Ammonium [extracellular] ⇌ Ammonium [cytoplasm]

66. nitrite transport in via proton symport, irreversible
   H+ [extracellular] + Nitrite [extracellular] → H+ [cytoplasm] + Nitrite [cytoplasm]

67. O2 transport in via diffusion
   O2 [extracellular] → O2 [cytoplasm]

68. Octadecanoate transport via proton symport
   H+ [extracellular] + octadecanoate (n-C18:0) [extracellular] → H+ [cytoplasm] + octadecanoate (n-C18:0) [cytoplasm]

69. Orotate Transporter
   H+ [extracellular] + Orotate [extracellular] → H+ [cytoplasm] + Orotate [cytoplasm]

70. L-phenylalanine reversible transport via proton symport
   H+ [extracellular] + L-phenylalanine [extracellular] ⇌ H+ [cytoplasm] + L-phenylalanine [cytoplasm]

71. Pantothenate transport via ECF transporter
   ATP [cytoplasm] + H2O [cytoplasm] + (R)-Pantothenate [extracellular] → ADP [cytoplasm] + H+ [cytoplasm] + phosphate [cytoplasm] + (R)-Pantothenate [cytoplasm]

72. L-Proline Reversible Transport via Proton Symport
   H+ [extracellular] + L-proline [extracellular] ⇌ H+ [cytoplasm] + L-proline [cytoplasm]

73. Putrescine-ABC transport, EC 3.6.3.31
   ATP [cytoplasm] + H2O [cytoplasm] + Putrescine [extracellular] → ADP [cytoplasm] + H+ [cytoplasm] + phosphate [cytoplasm] + Putrescine [cytoplasm]
   Genes: MLBD4_RS02645 and unknown gene and MLBD4_RS02640 and unknown genes and MLBD4_RS02635

74. Pyridoxamine transport via ECF transporter
   ATP [cytoplasm] + H2O [cytoplasm] + Pyridoxamine [extracellular] → ADP [cytoplasm] + H+ [cytoplasm] + phosphate [cytoplasm] + Pyridoxamine [cytoplasm]

75. Pyridoxine transport via ECF transporter
   ATP [cytoplasm] + H2O [cytoplasm] + Pyridoxine [extracellular] → ADP [cytoplasm] + H+ [cytoplasm] + phosphate [cytoplasm] + Pyridoxine [cytoplasm]

76. Pyridoxal transport via ECF transporter
   ATP [cytoplasm] + H2O [cytoplasm] + Pyridoxal [extracellular] → ADP [cytoplasm] + H+ [cytoplasm] + phosphate [cytoplasm] + Pyridoxal [cytoplasm]

77. Transport of Pyruvate Reversible via Proton Symport
   H+ [extracellular] + Pyruvate [extracellular] ⇌ H+ [cytoplasm] + Pyruvate [cytoplasm]

78. Ubiquinone-8 uptake via ABC transporter
   ATP [cytoplasm] + H2O [cytoplasm] + Ubiquinone-8 [extracellular] → ADP [cytoplasm] + H+ [cytoplasm] + phosphate [cytoplasm] + Ubiquinone-8 [cytoplasm]

79. riboflavin transport in via proton symport reversible
   H+ [extracellular] + Riboflavin [extracellular] ⇌ H+ [cytoplasm] + Riboflavin [cytoplasm]

80. L-serine reversible transport via proton symport
   H+ [extracellular] + L-serine [extracellular] ⇌ H+ [cytoplasm] + L-serine [cytoplasm]

81. Siroheme transport via ABC system
   ATP [cytoplasm] + H2O [cytoplasm] + Siroheme [extracellular] → ADP [cytoplasm] + H+ [cytoplasm] + phosphate [cytoplasm] + Siroheme [cytoplasm]

82. sulfate transport in via proton symport
   H+ [extracellular] + sulfate [extracellular] ⇌ H+ [cytoplasm] + sulfate [cytoplasm]

83. spermidine transport via ABC system, EC 3.6.3.31
   ATP [cytoplasm] + H2O [cytoplasm] + Spermidine [extracellular] → ADP [cytoplasm] + H+ [cytoplasm] + phosphate [cytoplasm] + Spermidine [cytoplasm]
   Genes: unknown genes and MLBD4_RS02635 and MLBD4_RS02645 and unknown gene and MLBD4_RS02640

84. Succinate transport via diffusion
   Succinate [cytoplasm] ⇌ Succinate [extracellular]

85. Thymidine Transport in via Proton Symport Reversible
   H+ [extracellular] + Thymidine [extracellular] ⇌ H+ [cytoplasm] + Thymidine [cytoplasm]

86. thiamine transport via ABC system
   ATP [cytoplasm] + H2O [cytoplasm] + Thiamin [extracellular] → ADP [cytoplasm] + H+ [cytoplasm] + phosphate [cytoplasm] + Thiamin [cytoplasm]

87. L-threonine reversible transport via proton symport
   H+ [extracellular] + L-threonine [extracellular] ⇌ H+ [cytoplasm] + L-threonine [cytoplasm]

88. L-tryptophan reversible transport via proton symport
   H+ [extracellular] + L-tryptophan [extracellular] ⇌ H+ [cytoplasm] + L-tryptophan [cytoplasm]

89. L-tyrosine reversible transport via proton symport
   H+ [extracellular] + L-tyrosine [extracellular] ⇌ H+ [cytoplasm] + L-tyrosine [cytoplasm]

90. uracil transport in via proton symport
   H+ [extracellular] + uracil [extracellular] → H+ [cytoplasm] + uracil [cytoplasm]

91. L-valine reversible transport via proton symport
   H+ [extracellular] + L-valine [extracellular] ⇌ H+ [cytoplasm] + L-valine [cytoplasm]

92. xanthine transport in via proton symport
   H+ [extracellular] + Xanthine [extracellular] → H+ [cytoplasm] + Xanthine [cytoplasm]

93. Diffusion
   Pyridoxal 5-phosphate [extracellular] ⇌ Pyridoxal 5-phosphate [cytoplasm]

94. Active Transport
   Citrate [extracellular] + H+ [extracellular] ⇌ Citrate [cytoplasm] + H+ [cytoplasm]

95. Major Facilitator(MFS) TCDB:2.A.1.14.6
   Chloride [extracellular] ⇌ Chloride [cytoplasm]

96. Folate Transport by ABCa11
   ATP [cytoplasm] + Folate [cytoplasm] + H2O [cytoplasm] → ADP [cytoplasm] + Folate [extracellular] + H+ [cytoplasm] + phosphate [cytoplasm]
   Genes: 1267000.3.242_25.peg or 1267000.3.448_26.peg or 1267000.3.449_27.peg or 1267000.3.450_27.peg

97. Folate Transport via Proton Symport
   Folate [extracellular] + H+ [extracellular] ⇌ Folate [cytoplasm] + H+ [cytoplasm]

98. potassium transport via uniport reversible (facilitated diffusion)
   potassium [extracellular] ⇌ potassium [cytoplasm]

99. potassium proton antiporter irreversible
   H+ [extracellular] + potassium [cytoplasm] → H+ [cytoplasm] + potassium [extracellular]
   Genes: MLBD4_RS00170 or MLBD4_RS00175

100. Zinc transport out via antiport
   H+ [extracellular] + potassium [extracellular] + Zinc [cytoplasm] ⇌ H+ [cytoplasm] + potassium [cytoplasm] + Zinc [extracellular]

Subsystem: Transport, extracellular